MapMan bin: RNA processing > RNA modification > tRNA methylation
Species: Lonicera japonica
Database: MapMan bin assignment (PLAZA 5.0)
Identifier: 16.5.7
Parent bin: RNA processing > RNA modification
Child terms with annotated genes: RNA processing > RNA modification > tRNA methylation > TRM6-TRM61 tRNA adenosine-methyltransferase complex (3); RNA processing > RNA modification > tRNA methylation > tRNA guanosine-methyltransferase (TRM5) (2); RNA processing > RNA modification > tRNA methylation > tRNA guanosine-methyltransferase (TRM10) (1); RNA processing > RNA modification > tRNA methylation > tRNA adenosine-methyltransferase (TRM13) (1); RNA processing > RNA modification > tRNA methylation > tRNA cytidine-methyltransferase (TRM140) (3); RNA processing > RNA modification > tRNA methylation > TRM7-TRM732/TRM734 tRNA cytidine/guanosine-methyltransferase complex (4); RNA processing > RNA modification > tRNA methylation > TRM8-TRM82 tRNA guanosine-methyltransferase complex (3); RNA processing > RNA modification > tRNA methylation > TRM9-TRM112 tRNA uridine-methyltransferase complex (2); RNA processing > RNA modification > tRNA methylation > TRM11-TRM112 tRNA guanosine-methyltransferase complex (2); RNA processing > RNA modification > tRNA methylation > tRNA guanosine-methyltransferase (TRM1) (1); RNA processing > RNA modification > tRNA methylation > tRNA uridine-methyltransferase (TRM2) (2); RNA processing > RNA modification > tRNA methylation > tRNA guanosine-methyltransferase (TRM3) (1); RNA processing > RNA modification > tRNA methylation > tRNA cytidine-methyltransferase (TRM4) (2)

RNA processing > RNA modification > tRNA methylation > TRM6-TRM61 tRNA adenosine-methyltransferase complex (3):
Lj4A25T52, Lj7A595G65, Lju41A38T12

RNA processing > RNA modification > tRNA methylation > tRNA guanosine-methyltransferase (TRM5) (2):
Lj7A641G79, Lj8C162T8

RNA processing > RNA modification > tRNA methylation > tRNA guanosine-methyltransferase (TRM10) (1):
- Lj1A1246T23

RNA processing > RNA modification > tRNA methylation > tRNA adenosine-methyltransferase (TRM13) (1):
Lj1C11T12

RNA processing > RNA modification > tRNA methylation > tRNA cytidine-methyltransferase (TRM140) (3):
Lj7A259G18 Lj7C259G6 Lj7C264T3

RNA processing > RNA modification > tRNA methylation > TRM7-TRM732/TRM734 tRNA cytidine/guanosine-methyltransferase complex (4):
- Lj2C1214G2
- Lj3C956T0
- Lju41A18T48
- Lju41C18T12

RNA processing > RNA modification > tRNA methylation > TRM8-TRM82 tRNA guanosine-methyltransferase complex (3):
Lj1C48G4, Lj2P347T15, Lj1A48T56

RNA processing > RNA modification > tRNA methylation > TRM9-TRM112 tRNA uridine-methyltransferase complex (2):
- Lj3A845G93
- Lj3C845T19

RNA processing > RNA modification > tRNA methylation > TRM11-TRM112 tRNA guanosine-methyltransferase complex (2):
- Lj5A244T54
- Lj9A317G73

RNA processing > RNA modification > tRNA methylation > tRNA guanosine-methyltransferase (TRM1) (1):
- Lj4A122T65

RNA processing > RNA modification > tRNA methylation > tRNA uridine-methyltransferase (TRM2) (2):
Lj5A50G63, Lj2A1029T35

RNA processing > RNA modification > tRNA methylation > tRNA guanosine-methyltransferase (TRM3) (1):
Lj8C277G4

RNA processing > RNA modification > tRNA methylation > tRNA cytidine-methyltransferase (TRM4) (2):
Lj2A541T60, Lj2C541T5
